Amino Acid Metabolism in Empedobacter brevis NBRC 14943 ATCC 43319
Subsystem of EMBL GEMs Empedobacter brevis NBRC 14943 ATCC 43319, a genome-scale metabolic model of Empedobacter brevis NBRC 14943 ATCC 43319. It holds 5 reactions and 3 genes.
The model file names no subsystems; reactions are grouped by the subsystem or pathway that their identifiers have in BiGG, VMH, KEGG or MetaCyc, so a group may be only a fragment of its pathway.

1. L-alanine dehydrogenase, EC 1.4.1.1
   L-Alanine + H2O + Nicotinamide adenine dinucleotide -> H+ + Nicotinamide adenine dinucleotide - reduced + Ammonium + Pyruvate  (cytosol)
   Genes: H277_RS0100290 [WP_019973553_1]

2. Phenylacetate-CoA ligase (hydroxyphenylacetate), EC 6.2.1.-
   ATP + Coenzyme A + 4-Hydroxyphenylacetate -> AMP + Diphosphate + 4 Hydroxyphenylacetyl CoA C29H42N7O18P3S  (cytosol)
   Genes: H277_RS0102680 [WP_019974030_1]

3. Phenylacetate-CoA ligase (indoleacetate)
   ATP + Coenzyme A + Indole 3 acetate -> AMP + Diphosphate + S-2-(indol-3-yl)acetyl-CoA  (cytosol)
   Genes: H277_RS0102680 [WP_019974030_1]

4. PUTA3, EC 1.2.1.88
   L-Glutamate 5-semialdehyde + H2O + Nicotinamide adenine dinucleotide -> L-Glutamate + 2 H+ + Nicotinamide adenine dinucleotide - reduced  (cytosol)
   Genes: H277_RS0109765 [WP_019975408_1]

5. Ornithine transacetylase, EC 2.3.1.35
   N2-Acetyl-L-ornithine + L-Glutamate <-> N-Acetyl-L-glutamate + Ornithine  (cytosol)